AGORA2 Bacteroides ovatus ERR2230063: Starch and sucrose metabolism
Organism: Bacteroides ovatus ERR2230063
24 reactions and 30 genes.

reaction | equation | compartment | EC | gene rule | PMID
AMY2epp: Alpha-Amylase, Extracellular (Glygn2 -> Glygn4), periplasmatic | glycogen, structure 2 (glycogenin-1,6-{7[1,4-Glc], 4[1,4-Glc]}) + 8 Water => 8 D-glucose + glycogen, structure 4 (glycogenin-1,6-{2[1,4-Glc], [1,4-Glc]}) | periplasm | - | - | -
O16G1epp: Oligo-1, 6-Glucosidase (Glygn4 -> Glygn5), Extracellular, periplasmatic | glycogen, structure 4 (glycogenin-1,6-{2[1,4-Glc], [1,4-Glc]}) + Water => D-glucose + glycogen, structure 5 (glycogenin-2[1,4-Glc]) | periplasm | - | - | -
GAMYepp: Glucoamylase, Extracellular (Glygn5 -> Malt), periplasmatic | glycogen, structure 5 (glycogenin-2[1,4-Glc]) + Water => Tyr-194 of apo-glycogenin protein (primer for glycogen synthesis) + Maltose | periplasm | - | - | -
AMYLOPECTepp: Amylopectin hydrolysis, periplasmatic | Amylopectin, 900 repeat units + 299 Water => 300 maltotriose | periplasm | - | - | -
AMYLepp: amylose hydrolysis by alpha-1,4-amylase, periplasmatic | amylose (n=300 repeat units, alpha-1,4-glc) + 199 Water => 100 D-glucose + 100 Maltose | periplasm | - | - | -
BGLA: 1,4-beta-D-Glucan glucohydrolase | cellobiose + Water => 2 D-glucose | cytosol | 3.2.1.21 | ERR2230063.contigs.RAST.CDS.1245 or ERR2230063.contigs.RAST.CDS.5063 or ERR2230063.contigs.RAST.CDS.1091 or ERR2230063.contigs.RAST.CDS.5334 or ERR2230063.contigs.RAST.CDS.4678 or ERR2230063.contigs.RAST.CDS.1256 or ERR2230063.contigs.RAST.CDS.5050 or ERR2230063.contigs.RAST.CDS.2696 or ERR2230063.contigs.RAST.CDS.3910 or ERR2230063.contigs.RAST.CDS.1326 or ERR2230063.contigs.RAST.CDS.3250 or ERR2230063.contigs.RAST.CDS.3902 or ERR2230063.contigs.RAST.CDS.1090 or ERR2230063.contigs.RAST.CDS.2797 or ERR2230063.contigs.RAST.CDS.3776 or ERR2230063.contigs.RAST.CDS.3780 | -
MADGBG: beta-glucosidase (methyl-alpha-D-glucoside) | Water + alpha-Methyl-D-glucoside <=> D-glucose + methanol | cytosol | 3.2.1.21 | ERR2230063.contigs.RAST.CDS.3910 or ERR2230063.contigs.RAST.CDS.3250 or ERR2230063.contigs.RAST.CDS.1326 or ERR2230063.contigs.RAST.CDS.3902 or ERR2230063.contigs.RAST.CDS.1090 or ERR2230063.contigs.RAST.CDS.2797 or ERR2230063.contigs.RAST.CDS.3776 or ERR2230063.contigs.RAST.CDS.3780 or ERR2230063.contigs.RAST.CDS.1245 or ERR2230063.contigs.RAST.CDS.1091 or ERR2230063.contigs.RAST.CDS.5063 or ERR2230063.contigs.RAST.CDS.4678 or ERR2230063.contigs.RAST.CDS.5334 or ERR2230063.contigs.RAST.CDS.1256 or ERR2230063.contigs.RAST.CDS.2696 or ERR2230063.contigs.RAST.CDS.5050 | -
MBDGBG: beta-glucosidase | Water + beta-Methylglucoside <=> D-glucose + methanol | cytosol | 3.2.1.21 | ERR2230063.contigs.RAST.CDS.1326 or ERR2230063.contigs.RAST.CDS.3250 or ERR2230063.contigs.RAST.CDS.3910 or ERR2230063.contigs.RAST.CDS.3776 or ERR2230063.contigs.RAST.CDS.2797 or ERR2230063.contigs.RAST.CDS.3780 or ERR2230063.contigs.RAST.CDS.3902 or ERR2230063.contigs.RAST.CDS.1090 or ERR2230063.contigs.RAST.CDS.4678 or ERR2230063.contigs.RAST.CDS.1091 or ERR2230063.contigs.RAST.CDS.5334 or ERR2230063.contigs.RAST.CDS.5063 or ERR2230063.contigs.RAST.CDS.1245 or ERR2230063.contigs.RAST.CDS.5050 or ERR2230063.contigs.RAST.CDS.2696 or ERR2230063.contigs.RAST.CDS.1256 | -
MLTP4: Maltose phosphorylase | Maltose + hydrogenphosphate <=> beta D-Glucose 1-phosphate + D-glucose | cytosol | 2.4.1.8 | ERR2230063.contigs.RAST.CDS.1184 and ERR2230063.contigs.RAST.CDS.1184 | -
TREGLUDR2: alpha,alpha-Trehalose:orthophosphate beta-D-glucosyltransferase | hydrogenphosphate + Trehalose <=> beta D-Glucose 1-phosphate + D-glucose | cytosol | 2.4.1.64 | ERR2230063.contigs.RAST.CDS.1184 and ERR2230063.contigs.RAST.CDS.1184 | -
DEXTRINASE: Maltodextrin glucosidase (dextrin) | Dextrin + 5 Water => 6 D-glucose | cytosol | 3.2.1.20 | - | -
FFSD: beta-fructofuranosidase | Water + Sucrose 6-phosphate => D-Fructose + D-Glucose 6-phosphate | cytosol | 3.2.1.26 | ERR2230063.contigs.RAST.CDS.4867 | -
TRE6PS: alpha,alpha-trehalose-phosphate synthase (UDP-forming) | D-Glucose 6-phosphate + UDPglucose => proton + alpha,alpha-Trehalose 6-phosphate + UDP | cytosol | 2.4.1.15 | ERR2230063.contigs.RAST.CDS.2897 | -
TRE6PP: trehalose-phosphatase | Water + alpha,alpha-Trehalose 6-phosphate => hydrogenphosphate + Trehalose | cytosol | 3.1.3.12 | ERR2230063.contigs.RAST.CDS.2897 | -
TREH: Alpha, Alpha-Trehalase | Water + Trehalose => 2 D-glucose | cytosol | 3.2.1.28 | - | -
GLCP: glycogen phosphorylase | Glycogen + hydrogenphosphate => D-Glucose 1-phosphate | cytosol | - | ERR2230063.contigs.RAST.CDS.3023 | -
MLTG1: Maltodextrin Glucosidase (Maltotriose) | Water + maltotriose => D-glucose + Maltose | cytosol | 3.2.1.20 | - | -
AMALT1: Amylomaltase (maltotriose) | Maltose + maltotriose => D-glucose + Maltotetraose | cytosol | 2.4.1.25 | ERR2230063.contigs.RAST.CDS.3402 | -
AMALT2: Amylomaltase (maltotetraose) | Maltose + Maltotetraose => D-glucose + maltopentaose | cytosol | 2.4.1.25 | ERR2230063.contigs.RAST.CDS.3402 | -
AMALT3: Amylomaltase (maltopentaose) | Maltose + maltopentaose => D-glucose + Maltohexaose | cytosol | 2.4.1.25 | ERR2230063.contigs.RAST.CDS.3402 | -
AMALT4: Amylomaltase (maltohexaose) | Maltose + Maltohexaose => D-glucose + maltoheptaose | cytosol | 2.4.1.25 | ERR2230063.contigs.RAST.CDS.3402 | -
MALT: Alpha-Glucosidase | Water + Maltose => 2 D-glucose | cytosol | 3.2.1.20 | (ERR2230063.contigs.RAST.CDS.1261 or ERR2230063.contigs.RAST.CDS.1963 or ERR2230063.contigs.RAST.CDS.4047 or ERR2230063.contigs.RAST.CDS.3248 or ERR2230063.contigs.RAST.CDS.3329 or ERR2230063.contigs.RAST.CDS.4780 or ERR2230063.contigs.RAST.CDS.3958) or ERR2230063.contigs.RAST.CDS.1177 | -
MALTATr: maltose O-acetyltransferase | Acetyl-CoA + Maltose <=> Acetyl-maltose + Coenzyme A | cytosol | 2.3.1.79 | ERR2230063.contigs.RAST.CDS.3150 | -
PULLepp: pullulane hydrolysis by alpha-1,6 pullulanase and alpha-amylase, periplasmatic | 399 Water + pullulan (n=1200 repeat units, alpha-1,4 and alph-1,6 bounds) => 400 maltotriose | periplasm | - | - | -

Genes: ERR2230063.contigs.RAST.CDS.3402, ERR2230063.contigs.RAST.CDS.1245, ERR2230063.contigs.RAST.CDS.5063, ERR2230063.contigs.RAST.CDS.1091, ERR2230063.contigs.RAST.CDS.5334, ERR2230063.contigs.RAST.CDS.4678, ERR2230063.contigs.RAST.CDS.1256, ERR2230063.contigs.RAST.CDS.5050, ERR2230063.contigs.RAST.CDS.2696, ERR2230063.contigs.RAST.CDS.3910, ERR2230063.contigs.RAST.CDS.1326, ERR2230063.contigs.RAST.CDS.3250, ERR2230063.contigs.RAST.CDS.3902, ERR2230063.contigs.RAST.CDS.1090, ERR2230063.contigs.RAST.CDS.2797, ERR2230063.contigs.RAST.CDS.3776, ERR2230063.contigs.RAST.CDS.3780, ERR2230063.contigs.RAST.CDS.4867, ERR2230063.contigs.RAST.CDS.3023, ERR2230063.contigs.RAST.CDS.1261, ERR2230063.contigs.RAST.CDS.1963, ERR2230063.contigs.RAST.CDS.4047, ERR2230063.contigs.RAST.CDS.3248, ERR2230063.contigs.RAST.CDS.3329, ERR2230063.contigs.RAST.CDS.4780, ERR2230063.contigs.RAST.CDS.3958, ERR2230063.contigs.RAST.CDS.1177, ERR2230063.contigs.RAST.CDS.3150, ERR2230063.contigs.RAST.CDS.1184, ERR2230063.contigs.RAST.CDS.2897